Ligand: AT3G48460
Organism: Arabidopsis thaliana

Receptors in cell-cell communication lists:
- XYP1: listed by PlantPhoneDB; from STRING